Lipid metabolism > fatty acid metabolism > endoplasmic reticulum-localized fatty acid elongase (FAE) system > very long chain fatty acid elongation
Chenopodium quinoa, MapMan bin assignment (MapMan store resource 546)

Identifier: 5.1.6.2
Parent bin: Lipid metabolism > fatty acid metabolism > endoplasmic reticulum-localized fatty acid elongase (FAE) system
Child terms with annotated genes: Lipid metabolism > fatty acid metabolism > endoplasmic reticulum-localized fatty acid elongase (FAE) system > very long chain fatty acid elongation > catalytic protein (CER2) (8)

Lipid metabolism > fatty acid metabolism > endoplasmic reticulum-localized fatty acid elongase (FAE) system > very long chain fatty acid elongation > catalytic protein (CER2) (8):
- aur62014351-ra
- aur62014352-ra
- aur62018561-ra
- aur62019094-ra
- aur62019095-ra
- aur62020858-ra
- aur62043528-ra
- aur62043529-ra
